UMP biosynthesis via salvage pathway in Kordia periserrulae

Class: Pyrimidine metabolism. Proteins placed by automatic annotation (unreviewed entries).

Sub-pathway: UMP from uridine
Step 1 of 1: uridine/cytidine kinase (EC 2.7.1.48). Genes: C8N46_103111 (A0A2T6C109)
  cytidine + ATP = CMP + ADP + H(+) [RHEA:24674]
  uridine + ATP = UMP + ADP + H(+) [RHEA:16825]
